Hexose metabolism in Peterkaempfera bronchialis

Class: Carbohydrate metabolism. Proteins placed by automatic annotation (unreviewed entries).

Member: aldose 1-epimerase (EC 5.1.3.3). Genes: C7M71_003920 (A0A345SSM7), C7M71_028995 (A0A345T4B0)
  alpha-D-glucose = beta-D-glucose [RHEA:10264]
